A KEGG organism pathway
Organism: Mangrovimonas cancribranchiae (Prokaryotes > Bacteria > Bacteroidota > Mangrovimonas)
Genes are placed on KEGG's reference pathway by orthology. The organism may not use every step.
Only part of this genome's gene assignments is listed here.

[Reaction sequence 1 (genes listed for only part of it)]
Step 1: 2-Oxoglutarate + Enzyme N6-(lipoyl)lysine => [Dihydrolipoyllysine-residue succinyltransferase] S-succinyldihydrolipoyllysine. Reaction R00621 then R03316 or R01700.
Step 2: [Dihydrolipoyllysine-residue succinyltransferase] S-succinyldihydrolipoyllysine <=> Succinyl-CoA + Enzyme N6-(dihydrolipoyl)lysine. Reaction R02570.
Step 3: Enzyme N6-(dihydrolipoyl)lysine <=> Enzyme N6-(lipoyl)lysine. Enzyme N6-(dihydrolipoyl)lysine + NAD+ <=> Enzyme N6-(lipoyl)lysine + NADH + H+ (R07618, EC 1.8.1.4). Catalysed by dihydrolipoyl dehydrogenase: lpdA (R3L15_05345), lpdA (R3L15_07060).
Step 4: Succinyl-CoA <=> Succinate. ATP + Succinate + CoA <=> ADP + Orthophosphate + Succinyl-CoA (R00405, EC 6.2.1.5). Catalysed by succinyl-CoA synthetase alpha subunit: sucD (R3L15_05940); succinyl-CoA synthetase beta subunit: sucC (R3L15_02645).
Step 5: Succinate <=> Fumarate. Reaction R02164.
Step 6: Fumarate <=> (S)-Malate. (S)-Malate <=> Fumarate + H2O (R01082, EC 4.2.1.2). Catalysed by fumarate hydratase, class II: fumC (R3L15_06460).
Step 7: (S)-Malate <=> Oxaloacetate. (S)-Malate + NAD+ <=> Oxaloacetate + NADH + H+ (R00342, EC 1.1.1.37). Catalysed by malate dehydrogenase: mdh (R3L15_03270).

[Reaction sequence 2 (genes listed for only part of it)]
Step 1: Oxaloacetate + Acetyl-CoA <=> Citrate. Reaction R00351.
Step 2: Citrate <=> Isocitrate. Reaction R01325 then R01900 or R01324.
Step 3: Isocitrate => 2-Oxoglutarate. Isocitrate + NADP+ <=> Oxalosuccinate + NADPH + H+ (R01899, EC 1.1.1.42). Catalysed by isocitrate dehydrogenase: R3L15_07545. Then: Oxalosuccinate <=> 2-Oxoglutarate + CO2 (R00268, EC 1.1.1.42). Catalysed by isocitrate dehydrogenase: R3L15_07545. Alternatively: Isocitrate + NADP+ <=> 2-Oxoglutarate + CO2 + NADPH + H+ (R00267, EC 1.1.1.42). Catalysed by isocitrate dehydrogenase: R3L15_07545.

[Further reactions]
Pyruvate + Thiamin diphosphate => 2-(alpha-Hydroxyethyl)thiamine diphosphate. Pyruvate + Thiamin diphosphate <=> 2-(alpha-Hydroxyethyl)thiamine diphosphate + CO2 (R00014, EC 1.2.4.1). Catalysed by pyruvate dehydrogenase E1 component subunit alpha: pdhA (R3L15_03050).
2-(alpha-Hydroxyethyl)thiamine diphosphate + Enzyme N6-(lipoyl)lysine <=> [Dihydrolipoyllysine-residue acetyltransferase] S-acetyldihydrolipoyllysine + Thiamin diphosphate (R03270, EC 1.2.4.1). Catalysed by pyruvate dehydrogenase E1 component subunit alpha: pdhA.
[Dihydrolipoyllysine-residue acetyltransferase] S-acetyldihydrolipoyllysine <=> Acetyl-CoA + Enzyme N6-(dihydrolipoyl)lysine. Acetyl-CoA + Enzyme N6-(dihydrolipoyl)lysine <=> CoA + [Dihydrolipoyllysine-residue acetyltransferase] S-acetyldihydrolipoyllysine (R02569, EC 2.3.1.12). Catalysed by pyruvate dehydrogenase E2 component (dihydrolipoyllysine-residue acetyltransferase): R3L15_03055.
Oxaloacetate => Phosphoenolpyruvate. ATP + Oxaloacetate <=> ADP + Phosphoenolpyruvate + CO2 (R00341, EC 4.1.1.49). Catalysed by phosphoenolpyruvate carboxykinase (ATP): pckA (R3L15_00765).

This pathway is Citrate cycle (TCA cycle) - Mangrovimonas cancribranchiae.
KEGG pathway mcaa00020
Class: Metabolism > Carbohydrate metabolism

[Modules complete in this genome]
Citrate cycle, first carbon oxidation, oxaloacetate => 2-oxoglutarate (M00010)
Citrate cycle, second carbon oxidation, 2-oxoglutarate => oxaloacetate (M00011)
Gluconeogenesis, oxaloacetate => fructose-6P (M00003)
